Maturation

Organism: Setaria viridis
Source: Plant Reactome R-SVI-9675782

Inferred computationally, by protein orthology, from the curated rice pathway; names of forms and residue numbers follow that pathway's proteins.

Parent pathway: Synthesis of DNA

Steps (the source gives no order; links and order are inferred where one step's product is used by another):

Step 1: Recruitment of DNA2 endonuclease
Inputs: Processive complex:Okazaki fragment:Flap:RPA heterotrimer + LOC117865965
Outputs: Processive complex:Okazaki fragment:Flap:RPA heterotrimer:DNA2
Compartment: nucleoplasm
Where:
  Processive complex:Okazaki fragment:Flap:RPA heterotrimer = complex of Processive complex:Okazaki fragment:Flap, RPA-C
  Processive complex:Okazaki fragment:Flap = complex of Processive complex:Okazaki fragment, Flap
  Processive complex:Okazaki fragment = complex of Processive complex, Okazaki fragment
  Processive complex = complex of DNA polymerase delta tetramer, RNA primer:DNA primer:origin duplex:PCNA homotrimer
  DNA polymerase delta tetramer = complex of LOC117833023, LOC117839294, LOC117858224, Ghost homologue of POLD4
  RNA primer:DNA primer:origin duplex:PCNA homotrimer = complex of RNA primer:origin duplex:DNA primer, PCNA homotrimer
  RNA primer:origin duplex:DNA primer = complex of DNA primer, RNA primer:origin duplex:DNA polymerase alpha:primase complex
  RNA primer:origin duplex:DNA polymerase alpha:primase complex = complex of RNA primer, origin of replication, DNA polymerase alpha:primase
  DNA polymerase alpha:primase = complex of LOC117857704, LOC117850652, LOC117865817, Ghost homologue of POLA4
  PCNA homotrimer = complex of 3 LOC117841457
  RPA-C = complex of LOC117854839, LOC117835756, Ghost homologue of RPA2C
  Processive complex:Okazaki fragment:Flap:RPA heterotrimer:DNA2 = complex of Processive complex:Okazaki fragment:Flap:RPA heterotrimer, LOC117865965
Next: step 2

Step 2: Removal of RNA primer and dissociation of RPA and DNA2
Inputs: Processive complex:Okazaki fragment:Flap:RPA heterotrimer:DNA2
Outputs: Processive complex:Okazaki fragment:Remaining flap + RPA-C + LOC117865965 + AMP + CMP + GMP + UMP
Compartment: nucleoplasm
Where:
  Processive complex:Okazaki fragment:Remaining flap = complex of Okazaki fragment, Remaining Flap, origin of replication, PCNA homotrimer, DNA polymerase delta tetramer
  CMP = cytidine 5'-monophosphate(2-)
  GMP = guanosine 5'-monophosphate(2-)
  UMP = uridine 5'-monophosphate(2-)
Next: step 1, step 3

Step 3: Removal of remaining Flap
Inputs: Processive complex:Okazaki fragment:Remaining flap
Outputs: Processive complex:nicked DNA from adjacent Okazaki fragments
Compartment: nucleoplasm
Enzyme or catalyst: LOC117848760, 5'-flap endonuclease activity
Where:
  Processive complex:nicked DNA from adjacent Okazaki fragments = complex of origin of replication, PCNA homotrimer, DNA polymerase delta tetramer, Okazaki fragment minus Flap

Step 4: Joining of adjacent Okazaki fragments
Inputs: Okazaki fragment
Outputs: ligated okazaki fragment
Compartment: nucleoplasm
Enzyme or catalyst: LOC117839461, DNA ligase activity (EC 6.5.1)

Genes (12): LOC117833023, LOC117835756, LOC117839294, LOC117839461, LOC117841457, LOC117848760, LOC117850652, LOC117854839, LOC117857704, LOC117858224, LOC117865817, LOC117865965